Combined Immunodeficiency with Autoimmunity and Spondylometaphyseal Dysplasia
Mus musculus, Rat Genome Database disease ontology annotations

Identifier: DOID:9003917
Synonyms: ROIFMAN IMMUNOSKELETAL SYNDROME; SPENCD; SPENCDI; Spondyloenchondrodysplasia with Immune Dysregulation
Parent terms: is a combined immunodeficiency; is a spondylometaphyseal dysplasia; is a autoimmune disease
Evidence codes: ISO sequence orthology

Genes annotated directly (1):
- Acp5 (acid phosphatase 5, tartrate resistant): ISO from CTD; ISO from OMIM; ISO from ClinVar PMID:17576681
